A KEGG organism pathway
Organism: Burkholderia mallei NCTC 10247 (Prokaryotes > Bacteria > Betaproteobacteria > Burkholderia)
Genes are placed on KEGG's reference pathway by orthology. The organism may not use every step.

Genes
* BMA10247_3365: 5-formyltetrahydrofolate cyclo-ligase family protein [K01934; EC 6.3.3.2]
* folA (BMA10247_0244): dihydrofolate reductase [K00287; EC 1.5.1.3]
* glyA_1 (BMA10247_1942): glycine hydroxymethyltransferase [K00600; EC 2.1.2.1]
* glyA_2 (BMA10247_A1979): glycine hydroxymethyltransferase [K00600; EC 2.1.2.1]
* thyA (BMA10247_0251): thymidylate synthase [K00560; EC 2.1.1.45]
* BMA10247_3218: methionine synthase [K00548; EC 2.1.1.13]
* metH (BMA10247_3219): methionine synthase [K00548; EC 2.1.1.13]

This pathway is Folate transport and metabolism - Burkholderia mallei NCTC 10247.
KEGG pathway bmn04981
Class: Organismal Systems > Digestive system
